A KEGG organism pathway
Organism: Herpailurus yagouaroundi (jaguarundi) (Eukaryotes > Animals > Mammals > Carnivora)
Genes are placed on KEGG's reference pathway by orthology. The organism may not use every step.

Interactions and regulation (reference wiring, genes placed by orthology)
* Key: -> activation, -| inhibition, => induced expression, =| repressed expression, --- binding, -+- dissociation, ..> indirect effect, -/- lost interaction, ... state change.
* beta-D-Fructose 2,6-bisphosphate -> PFKL/PFKM/121014893 [pfkA]
* beta-D-Fructose 2,6-bisphosphate -| FBP1/FBP2
* HNF4A => G6PC2/G6PC1/G6PC3; PCK1/PCK2
* LEP -> LEPR
* MAP3K7 -> PRKAA2 group (PRKAA2, PRKAA1, PRKAB1, PRKAB2, PRKAG2, PRKAG3, PRKAG1) (phosphorylation)
* PRKAA2 group -| ELAVL1
* PRKAA2 group -> PFKFB1 group (PFKFB1, PFKFB2, PFKFB3, PFKFB4); EEF2K; PPARGC1A; MLYCD; the complex of TSC1 + TSC2 (phosphorylation)
* PRKAA2 group -| CRTC2; GYS1/GYS2; LIPE; HMGCR; ACACB; ACACA; MTOR/RPTOR/AKT1S1; TBC1D1; CFTR (phosphorylation)
* PRKAA2 group -> CD36 (indirect effect)
* PRKAA2 group -| SREBF1 (indirect effect)
* CRTC2 => PCK1/PCK2; PPARGC1A
* EEF2K -| EEF2
* ELAVL1 -> CCND1; CCNA1/CCNA2
* PPARGC1A ... PPARGC1A
* PPARGC1A => SLC2A4
* TBC1D1 -| RAB2A group (RAB2A, RAB8A, RAB10, RAB11B, RAB14)
* RAB2A group -> SLC2A4
* SREBF1 => FASN; ACACA; SCD5/SCD
* the complex of TSC1 + TSC2 -| RHEB
* RHEB -> MTOR/RPTOR/AKT1S1
* MTOR/RPTOR/AKT1S1 -> RPS6KB2/RPS6KB1; PPARG
* MTOR/RPTOR/AKT1S1 -| EIF4EBP1; ULK1
* CREB1 group (CREB1, CREB3L4, CREB3L3, CREB3L2, CREB3, CREB3L1, CREB5) --- CRTC2
* ADIPOQ -> ADIPOR1/ADIPOR2
* ADIPOR1/ADIPOR2 -> Calcium cation (indirect effect)
* Calcium cation -> CAMKK2
* CAMKK2 -> PRKAA2 group (phosphorylation)
* ADRA1A -> PRKAA2 group (indirect effect)
* the complex of STRADA/STRADB + CAB39L/CAB39 + STK11 -> PRKAA2 group (phosphorylation)
* NAD+ -> SIRT1
* FOXO1/FOXO3 ... FOXO1/FOXO3
* CIDEA -| PRKAA2 group
* Malonyl-CoA -| CPT1A/CPT1B/CPT1C
* IGF1 -> IGF1R
* IGF1R -> IRS1 group (IRS1, IRS2, IRS4, 121017634 [IRS3])
* IRS1 group -> PIK3CD group (PIK3CD, PIK3CB, PIK3CA, PIK3R2, PIK3R1, PIK3R3)
* PIK3CD group -> Phosphatidylinositol-3,4,5-trisphosphate
* Phosphatidylinositol-3,4,5-trisphosphate -> PDPK1
* PDPK1 -> AKT2/AKT3/AKT1 (phosphorylation)
* AKT2/AKT3/AKT1 -| the complex of TSC1 + TSC2
* INS -> INSR
* INSR -> IRS1 group

Genes
* MLYCD (121009859): malonyl-CoA decarboxylase, mitochondrial [K01578; EC 4.1.1.9]
* ACACB (121010188): acetyl-CoA carboxylase 2 isoform X1 [K01946; EC 6.4.1.2, 6.3.4.14, 2.1.3.15]
* PRKAB1 (121010247): 5'-AMP-activated protein kinase subunit beta-1 [K07199]
* CAMKK2 (121010458): calcium/calmodulin-dependent protein kinase kinase 2 isoform X1 [K07359; EC 2.7.11.17]
* PPP2CA (121010704): serine/threonine-protein phosphatase 2A catalytic subunit alpha isoform [K04382; EC 3.1.3.16]
* RAB8A (121010943): ras-related protein Rab-8A [K07901]
* PIK3R2 (121011002): phosphatidylinositol 3-kinase regulatory subunit beta [K02649]
* PFKFB4 (121011164): 6-phosphofructo-2-kinase/fructose-2, 6-bisphosphatase 4 isoform X1 [K19030; EC 2.7.1.105, 3.1.3.46]
* AKT2 (121011444): RAC-beta serine/threonine-protein kinase isoform X1 [K04456; EC 2.7.11.1]
* PPP2R5A (121011754): serine/threonine-protein phosphatase 2A 56 kDa regulatory subunit alpha isoform [K11584]
* HNF4A (121012157): hepatocyte nuclear factor 4-alpha isoform X1 [K07292]
* CCNA1 (121012858): cyclin-A1 isoform X1 [K06627]
* FOXO1 (121012888): forkhead box protein O1 [K07201]
* CAB39L (121012941): calcium-binding protein 39-like isoform X1 [K08272]
* INSR (121013826): insulin receptor [K04527; EC 2.7.10.1]
* RAB11B (121013883): ras-related protein Rab-11B [K07905]
* ELAVL1 (121013893): ELAV-like protein 1 [K13088]
* FBP1 (121014188): fructose-1,6-bisphosphatase 1 [K03841; EC 3.1.3.11]
* FBP2 (121014189): fructose-1,6-bisphosphatase isozyme 2 [K03841; EC 3.1.3.11]
* HMGCR (121014418): 3-hydroxy-3-methylglutaryl-Coenzyme A reductase [K00021; EC 1.1.1.34]
* CAB39 (121014454): calcium-binding protein 39 [K08272]
* IRS1 (121014485): insulin receptor substrate 1 [K16172]
* PFKFB3 (121014855): 6-phosphofructo-2-kinase/fructose-2, 6-bisphosphatase 3 isoform X1 [K01103; EC 2.7.1.105, 3.1.3.46]
* 121014893: ATP-dependent 6-phosphofructokinase, platelet type isoform X1 [K00850; EC 2.7.1.11]
* PIK3R1 (121014969): phosphatidylinositol 3-kinase regulatory subunit alpha isoform X1 [K02649]
* AKT3 (121015111): RAC-gamma serine/threonine-protein kinase isoform X1 [K04456; EC 2.7.11.1]
* STRADA (121015265): STE20-related kinase adapter protein alpha isoform X1 [K08271]
* CREB3L4 (121015682): cyclic AMP-responsive element-binding protein 3-like protein 4 isoform X1 [K09048]
* CRTC2 (121015686): CREB-regulated transcription coactivator 2 [K16333]
* SREBF1 (121015802): sterol regulatory element-binding protein 1 isoform X1 [K07197]
* SLC2A4 (121016014): solute carrier family 2, facilitated glucose transporter member 4 [K07191]
* PPP2R2B (121016084): serine/threonine-protein phosphatase 2A 55 kDa regulatory subunit B beta isoform isoform X1 [K04354]
* ACACA (121017073): acetyl-CoA carboxylase 1 isoform X1 [K11262; EC 6.4.1.2, 6.3.4.14, 2.1.3.15]
* 121017634: insulin receptor substrate 3 [K17445]
* RPTOR (121018030): regulatory-associated protein of mTOR isoform X1 [K07204]
* FASN (121018088): fatty acid synthase [K00665; EC 2.3.1.85]
* LIPE (121018485): hormone-sensitive lipase isoform X1 [K07188; EC 3.1.1.79]
* GYS1 (121018749): glycogen [starch] synthase, muscle [K00693; EC 2.4.1.11]
* CPT1C (121018788): carnitine O-palmitoyltransferase 1, brain isoform isoform X1 [K19524; EC 2.3.1.21]
* AKT1S1 (121018803): proline-rich AKT1 substrate 1 isoform X1 [K16184]
* PPP2R1A (121018940): serine/threonine-protein phosphatase 2A 65 kDa regulatory subunit A alpha isoform [K03456]
* EEF2K (121019400): eukaryotic elongation factor 2 kinase [K08292; EC 2.7.11.20]
* EIF4EBP1 (121019546): eukaryotic translation initiation factor 4E-binding protein 1 [K07205]
* PDPK1 (121019662): 3-phosphoinositide-dependent protein kinase 1 isoform X1 [K06276; EC 2.7.11.1]
* TSC2 (121019674): tuberin isoform X1 [K07207]
* PCK1 (121019899): phosphoenolpyruvate carboxykinase, cytosolic [GTP] [K01596; EC 4.1.1.32]
* PPP2R3B (121020162): serine/threonine-protein phosphatase 2A regulatory subunit B'' subunit beta [K11583]
* PIK3CD (121020585): phosphatidylinositol 4,5-bisphosphate 3-kinase catalytic subunit delta isoform isoform X1 [K00922; EC 2.7.1.153]
* MTOR (121021042): serine/threonine-protein kinase mTOR isoform X1 [K07203; EC 2.7.11.1]
* CREB3L3 (121021362): cyclic AMP-responsive element-binding protein 3-like protein 3 isoform X1 [K09048]
* STK11 (121021482): serine/threonine-protein kinase STK11 isoform X1 [K07298; EC 2.7.11.1]
* EEF2 (121021488): elongation factor 2 [K03234]
* ADIPOR1 (121021591): adiponectin receptor protein 1 [K07297]
* PRKAB2 (121021821): 5'-AMP-activated protein kinase subunit beta-2 isoform X1 [K07199]
* ADIPOR2 (121022122): adiponectin receptor protein 2 [K07297]
* PFKFB2 (121022415): 6-phosphofructo-2-kinase/fructose-2, 6-bisphosphatase 2 isoform X1 [K19029; EC 2.7.1.105, 3.1.3.46]
* ULK1 (121022734): serine/threonine-protein kinase ULK1 [K21357; EC 2.7.11.1]
* RHEB (121022935): GTP-binding protein Rheb [K07208]
* PRKAG2 (121022970): 5'-AMP-activated protein kinase subunit gamma-2 isoform X1 [K07200]
* RPS6KB2 (121023683): ribosomal protein S6 kinase beta-2 isoform X1 [K04688; EC 2.7.11.1]
* CPT1A (121023799): carnitine O-palmitoyltransferase 1, liver isoform [K08765; EC 2.3.1.21]
* PPP2R5B (121023815): serine/threonine-protein phosphatase 2A 56 kDa regulatory subunit beta isoform isoform X1 [K11584]
* CCND1 (121023852): G1/S-specific cyclin-D1 isoform X1 [K04503]
* INS (121023965): insulin [K04526]
* IRS2 (121024217): insulin receptor substrate 2 [K07187]
* PFKFB1 (121024790): 6-phosphofructo-2-kinase/fructose-2, 6-bisphosphatase 1 isoform X1 [K19028; EC 2.7.1.105, 3.1.3.46]
* IRS4 (121025718): LOW QUALITY PROTEIN: insulin receptor substrate 4 [K17446]
* PIK3R3 (121027050): phosphatidylinositol 3-kinase regulatory subunit gamma [K02649]
* PRKAA2 (121027198): 5'-AMP-activated protein kinase catalytic subunit alpha-2 [K07198; EC 2.7.11.31]
* LEPR (121027263): leptin receptor isoform X1 [K05062]
* CREB3L2 (121028276): cyclic AMP-responsive element-binding protein 3-like protein 2 isoform X1 [K09048]
* LEP (121028379): leptin [K05424]
* CFTR (121028439): cystic fibrosis transmembrane conductance regulator isoform X1 [K05031; EC 5.6.1.6]
* CREB5 (121028557): cyclic AMP-responsive element-binding protein 5 isoform X1 [K09047]
* CD36 (121028799): platelet glycoprotein 4 [K06259]
* PPP2R5D (121029472): serine/threonine-protein phosphatase 2A 56 kDa regulatory subunit delta isoform [K11584]
* MAP3K7 (121029788): mitogen-activated protein kinase kinase kinase 7 isoform X1 [K04427; EC 2.7.11.25]
* FOXO3 (121029870): forkhead box protein O3 [K09408]
* G6PC2 (121030255): glucose-6-phosphatase 2 [K01084; EC 3.1.3.9]
* CCNA2 (121030311): cyclin-A2 [K06627]
* STRADB (121030912): STE20-related kinase adapter protein beta isoform X1 [K17532]
* CREB1 (121030974): cyclic AMP-responsive element-binding protein 1 isoform X1 [K05870]
* PRKAG3 (121031080): 5'-AMP-activated protein kinase subunit gamma-3 isoform X1 [K07200]
* PCK2 (121031535): phosphoenolpyruvate carboxykinase [GTP], mitochondrial isoform X1 [K01596; EC 4.1.1.32]
* PPP2R3C (121031653): serine/threonine-protein phosphatase 2A regulatory subunit B'' subunit gamma isoform X1 [K11583]
* PPP2R5E (121031882): serine/threonine-protein phosphatase 2A 56 kDa regulatory subunit epsilon isoform isoform X1 [K11584]
* PPP2R5C (121032300): serine/threonine-protein phosphatase 2A 56 kDa regulatory subunit gamma isoform isoform X1 [K11584]
* AKT1 (121032358): RAC-alpha serine/threonine-protein kinase isoform X1 [K04456; EC 2.7.11.1]
* CIDEA (121033204): cell death activator CIDE-A isoform X1 [K25893]
* SCD5 (121033492): stearoyl-CoA desaturase 5 isoform X1 [K00507; EC 1.14.19.1]
* PPP2R3A (121033710): serine/threonine-protein phosphatase 2A regulatory subunit B'' subunit alpha isoform X1 [K11583]
* PIK3CB (121033733): phosphatidylinositol 4,5-bisphosphate 3-kinase catalytic subunit beta isoform [K00922; EC 2.7.1.153]
* PIK3CA (121034018): phosphatidylinositol 4,5-bisphosphate 3-kinase catalytic subunit alpha isoform [K00922; EC 2.7.1.153]
* ADIPOQ (121034128): adiponectin isoform X1 [K07296]
* CREB3 (121034643): cyclic AMP-responsive element-binding protein 3 [K09048]
* RAB14 (121034918): ras-related protein Rab-14 [K07881]
* TSC1 (121035151): hamartin isoform X1 [K07206]
* PPP2R1B (121035373): serine/threonine-protein phosphatase 2A 65 kDa regulatory subunit A beta isoform isoform X1 [K03456]
* PFKL (121035873): ATP-dependent 6-phosphofructokinase, liver type [K00850; EC 2.7.1.11]
* SIRT1 (121036697): NAD-dependent protein deacetylase sirtuin-1 isoform X1 [K11411; EC 2.3.1.286]
* TBC1D1 (121037030): TBC1 domain family member 1 isoform X1 [K18341]
* SCD (121037111): stearoyl-CoA desaturase [K00507; EC 1.14.19.1]
* PPP2R2D (121037402): serine/threonine-protein phosphatase 2A 55 kDa regulatory subunit B delta isoform [K04354]
* PPARGC1A (121037453): peroxisome proliferator-activated receptor gamma coactivator 1-alpha isoform X1 [K07202]
* RAB2A (121038223): ras-related protein Rab-2A isoform X1 [K07877]
* PRKAG1 (121038634): 5'-AMP-activated protein kinase subunit gamma-1 isoform X1 [K07200]
* PFKM (121038654): ATP-dependent 6-phosphofructokinase, muscle type isoform X1 [K00850; EC 2.7.1.11]
* PPP2R2C (121038670): protein phosphatase 2, regulatory subunit B, gamma isoform X1 [K04354]
* GYS2 (121038826): glycogen [starch] synthase, liver isoform X1 [K00693; EC 2.4.1.11]
* PPP2CB (121039795): serine/threonine-protein phosphatase 2A catalytic subunit beta isoform [K04382; EC 3.1.3.16]
* ADRA1A (121039821): alpha-1A adrenergic receptor isoform X1 [K04135]
* PPP2R2A (121039831): serine/threonine-protein phosphatase 2A 55 kDa regulatory subunit B alpha isoform isoform X1 [K04354]
* CPT1B (121040099): carnitine O-palmitoyltransferase 1, muscle isoform [K19523; EC 2.3.1.21]
* IGF1 (121040524): insulin-like growth factor I isoform X1 [K05459]
* PPARG (121041247): peroxisome proliferator-activated receptor gamma isoform X1 [K08530]
* IGF1R (121042474): insulin-like growth factor 1 receptor isoform X1 [K05087; EC 2.7.10.1]
* CREB3L1 (121043476): cyclic AMP-responsive element-binding protein 3-like protein 1 [K09048]
* PRKAA1 (121043998): 5'-AMP-activated protein kinase catalytic subunit alpha-1 isoform X1 [K07198; EC 2.7.11.31]
* RAB10 (121044214): ras-related protein Rab-10 [K07903]
* RPS6KB1 (121044690): ribosomal protein S6 kinase beta-1 isoform X1 [K04688; EC 2.7.11.1]
* G6PC1 (121045051): glucose-6-phosphatase isoform X1 [K01084; EC 3.1.3.9]
* G6PC3 (121045083): glucose-6-phosphatase 3 isoform X1 [K01084; EC 3.1.3.9]

Compounds on the reference map, across all species
NAD+; ADP; AMP; Pyruvate; Acetyl-CoA; D-Glucose; Acyl-CoA; Calcium cation; Malonyl-CoA; D-Fructose 6-phosphate; Fatty acid; D-Fructose 1,6-bisphosphate; Quercetin; beta-D-Fructose 2,6-bisphosphate; alpha-D-Glucose 6-phosphate; Cl-; Berberine; beta-D-Glucose 6-phosphate; 1-(5'-Phosphoribosyl)-5-amino-4-imidazolecarboxamide; Phosphatidylinositol-3,4,5-trisphosphate; Metformin; Epigallocatechin gallate

This pathway is AMPK signaling pathway - Herpailurus yagouaroundi (jaguarundi).
KEGG pathway pyu04152
Class: Environmental Information Processing > Signal transduction

AMP-activated protein kinase (AMPK) is a serine threonine kinase that is highly conserved through evolution. AMPK system acts as a sensor of cellular energy status. It is activated by increases in the cellular AMP:ATP ratio caused by metabolic stresses that either interfere with ATP production (eg, deprivation for glucose or oxygen) or that accelerate ATP consumption (eg, muscle contraction). Several upstream kinases, including liver kinase B1 (LKB1), calcium/calmodulin kinase kinase-beta (CaMKK beta), and TGF-beta-activated kinase-1 (TAK-1), can activate AMPK by phosphorylating a threonine residue on its catalytic alpha-subunit. Once activated, AMPK leads to a concomitant inhibition of energy-consuming biosynthetic pathways, such as protein, fatty acid and glycogen synthesis, and activation of ATP-producing catabolic pathways, such as fatty acid oxidation and glycolysis.

Related pathways
* Glycolysis / Gluconeogenesis; Fatty acid biosynthesis; Starch and sucrose metabolism; Biosynthesis of unsaturated fatty acids; Cell cycle; Autophagy - animal; mTOR signaling pathway; PI3K-Akt signaling pathway; Insulin signaling pathway; Adipocytokine signaling pathway
